# Protein homeostasis > proteolysis > cysteine-type peptidase activities > C97-class peptidase (PPPDE)

Organism: Medicago truncatula
Source: MapMan bin assignment (PLAZA 5.0)

Genes assigned to this bin (12):
- Medtr2g054770
- Medtr7g058510
- Medtr3g106240
- Medtr6g048290
- Medtr1g034490
- Medtr4g008530
- Medtr1g022015
- Medtr1g013110
- Medtr4g100500
- Medtr5g013040
- Medtr4g113720
- Medtr1g100100

Identifier: 19.4.1.7
Parent bin: Protein homeostasis > proteolysis > cysteine-type peptidase activities
